Galactose metabolism in Dokdonella immobilis

Class: Carbohydrate metabolism. Proteins placed by automatic annotation (unreviewed entries).

Member: UDP-glucose 4-epimerase (EC 5.1.3.2). Genes: SAMN05216289_10269 (A0A1I4VGL6)
  UDP-alpha-D-glucose = UDP-alpha-D-galactose [RHEA:22168]
